FAD biosynthesis in Rodentibacter trehalosifermentans

Class: Cofactor biosynthesis. Proteins placed by automatic annotation (unreviewed entries).

Sub-pathway: FAD from FMN
Step 1 of 1: FAD synthase (EC 2.7.7.2); riboflavin kinase (EC 2.7.1.26). Genes: BKK52_07505 (A0A1V3IZP8)
  FMN + ATP + H(+) = FAD + diphosphate [RHEA:17237]
  riboflavin + ATP = FMN + ADP + H(+) [RHEA:14357]
